Bacterial chemotaxis - Vibrio vulnificus 93U204
KEGG pathway vvl02030
Organism: Vibrio vulnificus 93U204 (Prokaryotes > Bacteria > other Gammaproteobacteria > Vibrio)
Genes are placed on KEGG's reference pathway by orthology. The organism may not use every step.
Class: Cellular Processes > Cell motility

Interactions and regulation (reference wiring, genes placed by orthology):
* cheA activates cheY, cheB/VV93_v1c38760 [cheB] and cheV group (cheV, VV93_v1c12090 [cheV], VV93_v1c34150 [cheV], VV93_v1c35780 [cheV]) by phosphorylation.
* cheB/VV93_v1c38760 [cheB] activates and inhibits mcp group (mcp, VV93_v1c02760 [mcp], VV93_v1c05200 [mcp], VV93_v1c09280 [mcp], VV93_v1c10090 [mcp], VV93_v1c10630 [mcp], VV93_v1c13130 [mcp], VV93_v1c14220 [mcp], VV93_v1c14440 [mcp], VV93_v1c14540 [mcp], VV93_v1c15990 [mcp], VV93_v1c16140 [mcp], VV93_v1c17490 [mcp], VV93_v1c18530 [mcp], VV93_v1c18670 [mcp], VV93_v1c19230 [mcp], VV93_v1c20430 [mcp], VV93_v1c20540 [mcp], VV93_v1c20830 [mcp], VV93_v1c20940 [mcp], VV93_v1c23500 [mcp], VV93_v1c25930 [mcp], VV93_v1c28580 [mcp], VV93_v1c30310 [mcp], VV93_v1c31030 [mcp], VV93_v1c33540 [mcp], VV93_v1c33550 [mcp], VV93_v1c33670 [mcp], VV93_v1c34190 [mcp], VV93_v1c34200 [mcp], VV93_v1c35530 [mcp], VV93_v1c37240 [mcp], VV93_v1c38360 [mcp], VV93_v1c38560 [mcp], VV93_v1c38980 [mcp], VV93_v1c38990 [mcp], VV93_v1c39710 [mcp], VV93_v1c40190 [mcp], VV93_v1c42100 [mcp], VV93_v1c44380 [mcp]) and VV93_v1c35820 [aer]/VV93_v1c38700 [aer]/VV93_v1c40440 [aer] by demethylation.
* VV93_v1c35820 [aer]/VV93_v1c38700 [aer]/VV93_v1c40440 [aer] activates the complex of cheW/VV93_v1c21600 [cheW]/VV93_v1c45480 [cheW] + cheA.
* mcp group activates the complex of cheW/VV93_v1c21600 [cheW]/VV93_v1c45480 [cheW] + cheA.
* cheY acts indirectly on the complex of fliN + fliM + fliG.
* The complex of fliN + fliM + fliG acts indirectly on the complex of motA + motB.
* cheD activates mcp group and VV93_v1c35820 [aer]/VV93_v1c38700 [aer]/VV93_v1c40440 [aer].
* cheR/VV93_v1c38750 [cheR] activates and inhibits mcp group and VV93_v1c35820 [aer]/VV93_v1c38700 [aer]/VV93_v1c40440 [aer] by methylation.
* cheZ inhibits cheY by dephosphorylation.
* VV93_v1c27030 [cheX] inhibits cheY by dephosphorylation.
* fliN inhibits cheY by dephosphorylation.
* Maltose activates malE.
* D-Ribose activates VV93_v1c35740 [rbsB].
* D-Galactose activates VV93_v1c31600 [mglB].

Genes:
* VV93_v1c02760: methyl-accepting chemotaxis protein [K03406]
* VV93_v1c05200: methyl-accepting chemotaxis protein [K03406]
* VV93_v1c09280: methyl-accepting chemotaxis protein [K03406]
* VV93_v1c10090: methyl-accepting chemotaxis protein [K03406]
* VV93_v1c10630: methyl-accepting chemotaxis protein [K03406]
* VV93_v1c13130: methyl-accepting chemotaxis protein [K03406]
* VV93_v1c14220: methyl-accepting chemotaxis protein [K03406]
* VV93_v1c14440: methyl-accepting chemotaxis protein [K03406]
* VV93_v1c14540: methyl-accepting chemotaxis protein [K03406]
* VV93_v1c15990: methyl-accepting chemotaxis protein [K03406]
* VV93_v1c16140: methyl-accepting chemotaxis protein [K03406]
* VV93_v1c17490: methyl-accepting chemotaxis protein [K03406]
* VV93_v1c18530: methyl-accepting chemotaxis protein [K03406]
* VV93_v1c18670: methyl-accepting chemotaxis protein [K03406]
* VV93_v1c19230: methyl-accepting chemotaxis protein [K03406]
* VV93_v1c20430: methyl-accepting chemotaxis protein [K03406]
* VV93_v1c20540: methyl-accepting chemotaxis protein [K03406]
* VV93_v1c20830: methyl-accepting chemotaxis protein [K03406]
* VV93_v1c20940: methyl-accepting chemotaxis protein [K03406]
* VV93_v1c23500: methyl-accepting chemotaxis protein [K03406]
* VV93_v1c25930: methyl-accepting chemotaxis protein [K03406]
* VV93_v1c28580: methyl-accepting chemotaxis protein [K03406]
* VV93_v1c30310: methyl-accepting chemotaxis protein [K03406]
* VV93_v1c31030: methyl-accepting chemotaxis protein [K03406]
* VV93_v1c33540: methyl-accepting chemotaxis protein [K03406]
* VV93_v1c33550: methyl-accepting chemotaxis protein [K03406]
* VV93_v1c33670: methyl-accepting chemotaxis protein [K03406]
* VV93_v1c34190: methyl-accepting chemotaxis protein [K03406]
* VV93_v1c34200: methyl-accepting chemotaxis protein [K03406]
* VV93_v1c35530: methyl-accepting chemotaxis protein [K03406]
* VV93_v1c37240: methyl-accepting chemotaxis protein [K03406]
* VV93_v1c38360: methyl-accepting chemotaxis protein [K03406]
* VV93_v1c38560: methyl-accepting chemotaxis protein [K03406]
* VV93_v1c38980: methyl-accepting chemotaxis protein [K03406]
* VV93_v1c38990: methyl-accepting chemotaxis protein [K03406]
* VV93_v1c39710: methyl-accepting chemotaxis protein [K03406]
* VV93_v1c40190: methyl-accepting chemotaxis protein [K03406]
* VV93_v1c42100: methyl-accepting chemotaxis protein [K03406]
* VV93_v1c44380: methyl-accepting chemotaxis protein [K03406]
* mcp (VV93_v1c45420): methyl-accepting chemotaxis protein [K03406]
* mcp (VV93_v1c45460): methyl-accepting chemotaxis protein [K03406]
* VV93_v1c35820: methyl-accepting chemotaxis protein [K03776]
* VV93_v1c38700: methyl-accepting chemotaxis protein [K03776]
* VV93_v1c40440: methyl-accepting chemotaxis protein [K03776]
* malE (VV93_v1c30640): maltose ABC transporter substrate-binding protein [K10108]
* malE (VV93_v1c33840): maltose ABC transporter substrate-binding protein [K10108]
* VV93_v1c35740: ribose ABC transporter substrate-binding protein [K10439]
* VV93_v1c31600: sugar ABC transporter substrate-binding protein [K10540]
* cheA (VV93_v1c21640): chemotaxis protein histidine kinase CheA [K03407; EC 2.7.13.3]
* cheA (VV93_v1c45490): chemotaxis protein histidine kinase [K03407; EC 2.7.13.3]
* VV93_v1c21600: chemotaxis signal transduction protein [K03408]
* cheW (VV93_v1c21610): chemotaxis protein CheW [K03408]
* cheW (VV93_v1c45470): chemotaxis signal transduction protein [K03408]
* VV93_v1c45480: chemotaxis signal transduction protein [K03408]
* cheY (VV93_v1c18330): chemotaxis protein CheY [K03413]
* cheY (VV93_v1c21660): chemotaxis protein CheY [K03413]
* cheY (VV93_v1c45500): chemotaxis protein CheY [K03413]
* cheZ (VV93_v1c21650): chemotaxis protein CheZ [K03414]
* VV93_v1c27030: chemotaxis protein X [K03409]
* cheB (VV93_v1c21630): chemotaxis-specific methylesterase [K03412; EC 3.1.1.61, 3.5.1.44]
* VV93_v1c38760: protein-glutamate methylesterase [K03412; EC 3.1.1.61, 3.5.1.44]
* cheB (VV93_v1c45430): chemotaxis response regulator [K03412; EC 3.1.1.61, 3.5.1.44]
* cheV (VV93_v1c08860): two-component system, chemotaxis family, response regulator CheV [K03415]
* VV93_v1c12090: chemotaxis protein CheV [K03415]
* VV93_v1c34150: chemotaxis signal transduction protein [K03415]
* VV93_v1c35780: chemotaxis signal transduction protein [K03415]
* cheD (VV93_v1c45440): chemoreceptor glutamine deamidase CheD [K03411; EC 3.5.1.44]
* cheR (VV93_v1c08870): chemotaxis protein methyltransferase CheR [K00575; EC 2.1.1.80]
* VV93_v1c38750: methylase of chemotaxis methyl-accepting protein [K00575; EC 2.1.1.80]
* cheR (VV93_v1c45450): methylase of chemotaxis methyl-accepting protein [K00575; EC 2.1.1.80]
* fliG (VV93_v1c21830): flagellar motor switch protein G [K02410]
* fliM (VV93_v1c21770): flagellar motor switch protein FliM [K02416]
* fliN (VV93_v1c21760): flagellar motor switch protein [K02417]
* motA (VV93_v1c08100): chemotaxis protein MotA [K02556]
* motB (VV93_v1c08110): chemotaxis protein MotB [K02557]
